Fatty acid biosynthesis in Armillaria ostoyae

Class: Lipid metabolism. Proteins placed by automatic annotation (unreviewed entries).

Member: very-long-chain (3R)-3-hydroxyacyl-CoA dehydratase (EC 4.2.1.134). Genes: ARMOST_00678 (A0A284QLU4)
  a very-long-chain (3R)-3-hydroxyacyl-CoA = a very-long-chain (2E)-enoyl-CoA + H2O [RHEA:45812]
Member: very-long-chain 3-oxoacyl-CoA reductase (EC 1.1.1.330). Genes: ARMOST_06892 (A0A284R497)
  a very-long-chain (3R)-3-hydroxyacyl-CoA + NADP(+) = a very-long-chain 3-oxoacyl-CoA + NADPH + H(+) [RHEA:48680]
